Pentose phosphate pathway in Pectobacterium carotovorum subsp. carotovorum PC1

Class: Carbohydrate degradation. Proteins placed by automatic annotation (unreviewed entries).

Sub-pathway: D-glyceraldehyde 3-phosphate and beta-D-fructose 6-phosphate from D-ribose 5-phosphate and D-xylulose 5-phosphate (non-oxidative stage)
Step 2 of 3: transaldolase (EC 2.2.1.2). Genes: tal (PC1_0746, C6D9L4), tal (PC1_3664, C6DF15)
  D-sedoheptulose 7-phosphate + D-glyceraldehyde 3-phosphate = D-erythrose 4-phosphate + beta-D-fructose 6-phosphate [RHEA:17053]

Sub-pathway: D-ribulose 5-phosphate from D-glucose 6-phosphate (oxidative stage)
Step 1 of 3: glucose-6-phosphate dehydrogenase (NADP(+)) (EC 1.1.1.49); glucose-6-phosphate dehydrogenase [NAD(P)(+)] (EC 1.1.1.363). Genes: zwf (PC1_1832, C6DFT0)
  D-glucose 6-phosphate + NADP(+) = 6-phospho-D-glucono-1,5-lactone + NADPH + H(+) [RHEA:15841]
Step 3 of 3: phosphogluconate dehydrogenase (NADP(+)-dependent, decarboxylating) (EC 1.1.1.44). Genes: PC1_1320 (C6DCL7)
  6-phospho-D-gluconate + NADP(+) = D-ribulose 5-phosphate + CO2 + NADPH [RHEA:10116]
